Sterol Biosynthesis in Lactobacillus wasatchensis WDC04
Subsystem of EMBL GEMs Lactobacillus wasatchensis WDC04, a genome-scale metabolic model of Lactobacillus wasatchensis WDC04. It holds 6 reactions and 3 genes.
The model file names no subsystems; reactions are grouped by the subsystem or pathway that their identifiers have in BiGG, VMH, KEGG or MetaCyc, so a group may be only a fragment of its pathway.

- ATP + R Mevalonate → ADP + H+ + R 5 Phosphomevalonate in the cytosol. Mevalonate kinase  atp (EC 2.7.1.36), encoded by WP_044010073.1.
- ATP + R 5 Phosphomevalonate → ADP + R 5 Diphosphomevalonate in the cytosol. Phosphomevalonate kinase (EC 2.7.4.2), encoded by WP_044010121.1.
- ATP + R 5 Diphosphomevalonate → ADP + CO2 + Isopentenyl diphosphate + Phosphate in the cytosol. Diphosphomevalonate decarboxylase (EC 4.1.1.33), encoded by WP_044010072.1.
- CTP + R Mevalonate → CDP + H+ + R 5 Phosphomevalonate in the cytosol. Mevalonate kinase  ctp (EC 2.7.1.36), encoded by WP_044010073.1.
- GTP + R Mevalonate → GDP + H+ + R 5 Phosphomevalonate in the cytosol. Mevalonate kinase  gtp (EC 2.7.1.36), encoded by WP_044010073.1.
- UTP + R Mevalonate → H+ + UDP + R 5 Phosphomevalonate in the cytosol. Mevalonate kinase  utp (EC 2.7.1.36), encoded by WP_044010073.1.